IMP biosynthesis via de novo pathway in Advenella incenata

Class: Purine metabolism. Proteins placed by automatic annotation (unreviewed entries).

Sub-pathway: IMP from 5-formamido-1-(5-phospho-D-ribosyl)imidazole-4-carboxamide
Step 1 of 1: IMP cyclohydrolase (EC 3.5.4.10); phosphoribosylaminoimidazolecarboxamide formyltransferase (EC 2.1.2.3). Genes: purH (EV681_3409, A0A4Q7VBE8)
  IMP + H2O = 5-formamido-1-(5-phospho-D-ribosyl)imidazole-4-carboxamide [RHEA:18445]
  (6R)-10-formyltetrahydrofolate + 5-amino-1-(5-phospho-beta-D-ribosyl)imidazole-4-carboxamide = 5-formamido-1-(5-phospho-D-ribosyl)imidazole-4-carboxamide + (6S)-5,6,7,8-tetrahydrofolate [RHEA:22192]

Sub-pathway: N(1)-(5-phospho-D-ribosyl)glycinamide from 5-phospho-alpha-D-ribose 1-diphosphate
Step 1 of 2: amidophosphoribosyltransferase (EC 2.4.2.14). Genes: purF (EV681_2060, A0A4Q7VUE0)
  5-phospho-beta-D-ribosylamine + L-glutamate + diphosphate = 5-phospho-alpha-D-ribose 1-diphosphate + L-glutamine + H2O [RHEA:14905]
Step 2 of 2: phosphoribosylamine--glycine ligase (EC 6.3.4.13). Genes: purD (EV681_1854, A0A4Q7VUT9)
  5-phospho-beta-D-ribosylamine + glycine + ATP = N(1)-(5-phospho-beta-D-ribosyl)glycinamide + ADP + phosphate + H(+) [RHEA:17453]

Sub-pathway: N(2)-formyl-N(1)-(5-phospho-D-ribosyl)glycinamide from N(1)-(5-phospho-D-ribosyl)glycinamide (10-formyl THF route)
Step 1 of 1: phosphoribosylglycinamide formyltransferase 1 (EC 2.1.2.2). Genes: purN (EV681_3956, A0A4V6MEF6)
  N(1)-(5-phospho-beta-D-ribosyl)glycinamide + (6R)-10-formyltetrahydrofolate = N(2)-formyl-N(1)-(5-phospho-beta-D-ribosyl)glycinamide + (6S)-5,6,7,8-tetrahydrofolate + H(+) [RHEA:15053]

Sub-pathway: N(2)-formyl-N(1)-(5-phospho-D-ribosyl)glycinamide from N(1)-(5-phospho-D-ribosyl)glycinamide (formate route)
Step 1 of 1: phosphoribosylglycinamide formyltransferase 2 (EC 6.3.1.21). Genes: purT (EV681_0726, A0A4V6MEM5)
  N(1)-(5-phospho-beta-D-ribosyl)glycinamide + formate + ATP = N(2)-formyl-N(1)-(5-phospho-beta-D-ribosyl)glycinamide + ADP + phosphate + H(+) [RHEA:24829]

Sub-pathway: 5-amino-1-(5-phospho-D-ribosyl)imidazole from N(2)-formyl-N(1)-(5-phospho-D-ribosyl)glycinamide
Step 1 of 2: phosphoribosylformylglycinamidine synthase (EC 6.3.5.3). Genes: purL (EV681_2209, A0A4Q7VUU1)
  N(2)-formyl-N(1)-(5-phospho-beta-D-ribosyl)glycinamide + L-glutamine + ATP + H2O = 2-formamido-N(1)-(5-O-phospho-beta-D-ribosyl)acetamidine + L-glutamate + ADP + phosphate + H(+) [RHEA:17129]
Step 2 of 2: phosphoribosylformylglycinamidine cyclo-ligase (EC 6.3.3.1). Genes: purM (EV681_1537, A0A4V6MEN3)
  2-formamido-N(1)-(5-O-phospho-beta-D-ribosyl)acetamidine + ATP = 5-amino-1-(5-phospho-beta-D-ribosyl)imidazole + ADP + phosphate + H(+) [RHEA:23032]

Sub-pathway: 5-amino-1-(5-phospho-D-ribosyl)imidazole-4-carboxylate from 5-amino-1-(5-phospho-D-ribosyl)imidazole (N5-CAIR route)
Step 1 of 2: 5-(carboxyamino)imidazole ribonucleotide synthase (EC 6.3.4.18). Genes: purK (EV681_1398, A0A4Q7VTG4)
  5-amino-1-(5-phospho-beta-D-ribosyl)imidazole + hydrogencarbonate + ATP = 5-carboxyamino-1-(5-phospho-D-ribosyl)imidazole + ADP + phosphate + 2 H(+) [RHEA:19317]
Step 2 of 2: 5-(carboxyamino)imidazole ribonucleotide mutase (EC 5.4.99.18). Genes: purE (EV681_1397, A0A4Q7VSR9)
  5-carboxyamino-1-(5-phospho-D-ribosyl)imidazole + H(+) = 5-amino-1-(5-phospho-D-ribosyl)imidazole-4-carboxylate [RHEA:13193]

Sub-pathway: 5-amino-1-(5-phospho-D-ribosyl)imidazole-4-carboxamide from 5-amino-1-(5-phospho-D-ribosyl)imidazole-4-carboxylate
Step 1 of 2: phosphoribosylaminoimidazolesuccinocarboxamide synthase (EC 6.3.2.6). Genes: purC (EV681_1396, A0A4V2FTV7)
  5-amino-1-(5-phospho-D-ribosyl)imidazole-4-carboxylate + L-aspartate + ATP = (2S)-2-[5-amino-1-(5-phospho-beta-D-ribosyl)imidazole-4-carboxamido]succinate + ADP + phosphate + 2 H(+) [RHEA:22628]
Step 2 of 2: adenylosuccinate lyase (EC 4.3.2.2). Genes: EV681_1870 (A0A4Q7VUG1)
  (2S)-2-[5-amino-1-(5-phospho-beta-D-ribosyl)imidazole-4-carboxamido]succinate = 5-amino-1-(5-phospho-beta-D-ribosyl)imidazole-4-carboxamide + fumarate [RHEA:23920]
  N(6)-(1,2-dicarboxyethyl)-AMP = fumarate + AMP [RHEA:16853]

Sub-pathway: formate from 10-formyl-5,6,7,8-tetrahydrofolate
Step 1 of 1: formyltetrahydrofolate deformylase (EC 3.5.1.10). Genes: purU (EV681_1484, A0A4Q7VT56)
  (6R)-10-formyltetrahydrofolate + H2O = (6S)-5,6,7,8-tetrahydrofolate + formate + H(+) [RHEA:19833]

Not placed at a step:
Other members. Genes: EV681_2963 (A0A4Q7VFK1), EV681_0419 (A0A4Q7VQB4)
